# Fatty acid degradation - Agrobacterium vitis VAT03-9
KEGG pathway avv00071
Organism: Agrobacterium vitis VAT03-9 (Prokaryotes > Bacteria > Alphaproteobacteria > Agrobacterium)
The steps and any description are KEGG's general ones. This genome's genes are matched to them by orthology.
Class: Metabolism > Lipid metabolism

beta-Oxidation (module M00087, partly present)
1. Palmitoyl-CoA => trans-Hexadec-2-enoyl-CoA. Palmitoyl-CoA + FAD <=> trans-Hexadec-2-enoyl-CoA + FADH2 (R01279, EC 1.3.8.7). Catalysed by acyl-CoA dehydrogenase: acd_1 (RvVAT039_12190).
2. trans-Hexadec-2-enoyl-CoA <=> (S)-3-Hydroxyhexadecanoyl-CoA. (S)-3-Hydroxyhexadecanoyl-CoA <=> trans-Hexadec-2-enoyl-CoA + H2O (R04738, EC 4.2.1.17). Catalysed by 3-hydroxyacyl-CoA dehydrogenase / enoyl-CoA hydratase / 3-hydroxybutyryl-CoA epimerase: fadB (RvVAT039_21150).
3. (S)-3-Hydroxyhexadecanoyl-CoA <=> 3-Oxopalmitoyl-CoA. (S)-3-Hydroxyhexadecanoyl-CoA + NAD+ <=> 3-Oxopalmitoyl-CoA + NADH + H+ (R04737, EC 1.1.1.35). Catalysed by 3-hydroxyacyl-CoA dehydrogenase / enoyl-CoA hydratase / 3-hydroxybutyryl-CoA epimerase: fadB.
4. 3-Oxopalmitoyl-CoA <=> Tetradecanoyl-CoA + Acetyl-CoA. Reaction R03991. No gene is listed for this step.
5. Tetradecanoyl-CoA => trans-Tetradec-2-enoyl-CoA. Tetradecanoyl-CoA + FAD <=> trans-Tetradec-2-enoyl-CoA + FADH2 (R03990, EC 1.3.8.7). Catalysed by acyl-CoA dehydrogenase: acd_1.
6. trans-Tetradec-2-enoyl-CoA <=> (S)-3-Hydroxytetradecanoyl-CoA. (S)-3-Hydroxytetradecanoyl-CoA <=> trans-Tetradec-2-enoyl-CoA + H2O (R04740, EC 4.2.1.17). Catalysed by 3-hydroxyacyl-CoA dehydrogenase / enoyl-CoA hydratase / 3-hydroxybutyryl-CoA epimerase: fadB.
7. (S)-3-Hydroxytetradecanoyl-CoA <=> 3-Oxotetradecanoyl-CoA. (S)-3-Hydroxytetradecanoyl-CoA + NAD+ <=> 3-Oxotetradecanoyl-CoA + NADH (R04739, EC 1.1.1.35). Catalysed by 3-hydroxyacyl-CoA dehydrogenase / enoyl-CoA hydratase / 3-hydroxybutyryl-CoA epimerase: fadB.
8. 3-Oxotetradecanoyl-CoA <=> Lauroyl-CoA + Acetyl-CoA. Reaction R03858. No gene is listed for this step.
9. Lauroyl-CoA => 2-trans-Dodecenoyl-CoA. Lauroyl-CoA + FAD <=> 2-trans-Dodecenoyl-CoA + FADH2 (R03857, EC 1.3.8.7). Catalysed by acyl-CoA dehydrogenase: acd_1.
10. 2-trans-Dodecenoyl-CoA <=> (S)-3-Hydroxydodecanoyl-CoA. (S)-3-Hydroxydodecanoyl-CoA <=> 2-trans-Dodecenoyl-CoA + H2O (R04170, EC 4.2.1.17). Catalysed by 3-hydroxyacyl-CoA dehydrogenase / enoyl-CoA hydratase / 3-hydroxybutyryl-CoA epimerase: fadB.
11. (S)-3-Hydroxydodecanoyl-CoA <=> 3-Oxododecanoyl-CoA. (S)-3-Hydroxydodecanoyl-CoA + NAD+ <=> 3-Oxododecanoyl-CoA + NADH + H+ (R04741, EC 1.1.1.35). Catalysed by 3-hydroxyacyl-CoA dehydrogenase / enoyl-CoA hydratase / 3-hydroxybutyryl-CoA epimerase: fadB.
12. 3-Oxododecanoyl-CoA <=> Decanoyl-CoA + Acetyl-CoA. Reaction R04742. No gene is listed for this step.
13. Decanoyl-CoA => trans-Dec-2-enoyl-CoA. Decanoyl-CoA + FAD <=> trans-Dec-2-enoyl-CoA + FADH2 (R04754, EC 1.3.8.7). Catalysed by acyl-CoA dehydrogenase: acd_1.
14. trans-Dec-2-enoyl-CoA <=> (S)-Hydroxydecanoyl-CoA. (S)-Hydroxydecanoyl-CoA <=> trans-Dec-2-enoyl-CoA + H2O (R04744, EC 4.2.1.17). Catalysed by 3-hydroxyacyl-CoA dehydrogenase / enoyl-CoA hydratase / 3-hydroxybutyryl-CoA epimerase: fadB.
15. (S)-Hydroxydecanoyl-CoA <=> 3-Oxodecanoyl-CoA. Reaction R04743. No gene is listed for this step.
16. 3-Oxodecanoyl-CoA <=> Octanoyl-CoA + Acetyl-CoA. Reaction R03778. No gene is listed for this step.
17. Octanoyl-CoA => trans-Oct-2-enoyl-CoA. Octanoyl-CoA + FAD <=> trans-Oct-2-enoyl-CoA + FADH2 (R03777, EC 1.3.8.7). Catalysed by acyl-CoA dehydrogenase: acd_1.
18. trans-Oct-2-enoyl-CoA <=> (S)-3-Hydroxyoctanoyl-CoA. (S)-3-Hydroxyoctanoyl-CoA <=> trans-Oct-2-enoyl-CoA + H2O (R04746, EC 4.2.1.17). Catalysed by 3-hydroxyacyl-CoA dehydrogenase / enoyl-CoA hydratase / 3-hydroxybutyryl-CoA epimerase: fadB.
19. (S)-3-Hydroxyoctanoyl-CoA <=> 3-Oxooctanoyl-CoA. (S)-3-Hydroxyoctanoyl-CoA + NAD+ <=> 3-Oxooctanoyl-CoA + NADH + H+ (R04745, EC 1.1.1.35). Catalysed by 3-hydroxyacyl-CoA dehydrogenase / enoyl-CoA hydratase / 3-hydroxybutyryl-CoA epimerase: fadB.
20. 3-Oxooctanoyl-CoA <=> Hexanoyl-CoA + Acetyl-CoA. Reaction R04747. No gene is listed for this step.
21. Hexanoyl-CoA => trans-Hex-2-enoyl-CoA. Hexanoyl-CoA + FAD <=> trans-Hex-2-enoyl-CoA + FADH2 (R04751, EC 1.3.8.7). Catalysed by acyl-CoA dehydrogenase: acd_1.
22. trans-Hex-2-enoyl-CoA <=> (S)-Hydroxyhexanoyl-CoA. (S)-Hydroxyhexanoyl-CoA <=> trans-Hex-2-enoyl-CoA + H2O (R04749, EC 4.2.1.17). Catalysed by 3-hydroxyacyl-CoA dehydrogenase / enoyl-CoA hydratase / 3-hydroxybutyryl-CoA epimerase: fadB.
23. (S)-Hydroxyhexanoyl-CoA <=> 3-Oxohexanoyl-CoA. (S)-Hydroxyhexanoyl-CoA + NAD+ <=> 3-Oxohexanoyl-CoA + NADH + H+ (R04748, EC 1.1.1.35). Catalysed by 3-hydroxyacyl-CoA dehydrogenase / enoyl-CoA hydratase / 3-hydroxybutyryl-CoA epimerase: fadB.
24. 3-Oxohexanoyl-CoA <=> Butanoyl-CoA + Acetyl-CoA. Acetyl-CoA + Butanoyl-CoA <=> CoA + 3-Oxohexanoyl-CoA (R01177, EC 2.3.1.9). Catalysed by acetyl-CoA C-acetyltransferase: phbA (RvVAT039_16200), RvVAT039_21160, RvVAT039_pl00400.
25. Butanoyl-CoA => Crotonoyl-CoA. Butanoyl-CoA + FAD <=> FADH2 + Crotonoyl-CoA (R01175, EC 1.3.8.7). Catalysed by acyl-CoA dehydrogenase: acd_1.
26. Crotonoyl-CoA <=> (S)-3-Hydroxybutanoyl-CoA. (S)-3-Hydroxybutanoyl-CoA <=> Crotonoyl-CoA + H2O (R03026, EC 4.2.1.17). Catalysed by 3-hydroxyacyl-CoA dehydrogenase / enoyl-CoA hydratase / 3-hydroxybutyryl-CoA epimerase: fadB.
27. (S)-3-Hydroxybutanoyl-CoA <=> Acetoacetyl-CoA. (S)-3-Hydroxybutanoyl-CoA + NAD+ <=> Acetoacetyl-CoA + NADH + H+ (R01975, EC 1.1.1.35). Catalysed by 3-hydroxyacyl-CoA dehydrogenase / enoyl-CoA hydratase / 3-hydroxybutyryl-CoA epimerase: fadB.
28. Acetoacetyl-CoA <=> Acetyl-CoA. 2 Acetyl-CoA <=> CoA + Acetoacetyl-CoA (R00238, EC 2.3.1.9). Catalysed by acetyl-CoA C-acetyltransferase: phbA, RvVAT039_21160, RvVAT039_pl00400.

Further reactions
* Hexadecanoic acid <=> Palmitoyl-CoA. ATP + Hexadecanoic acid + CoA <=> AMP + Palmitoyl-CoA + Diphosphate (R01280, EC 6.2.1.3). Catalysed by long-chain-fatty-acid---CoA ligase: fadD (RvVAT039_20870), lcfB (RvVAT039_pl02430).
* (S)-3-Hydroxybutanoyl-CoA <=> (R)-3-Hydroxybutanoyl-CoA (R03276, EC 5.1.2.3). Catalysed by 3-hydroxyacyl-CoA dehydrogenase / enoyl-CoA hydratase / 3-hydroxybutyryl-CoA epimerase: fadB.
* Glutaryl-CoA => Crotonoyl-CoA. Glutaryl-CoA + FAD <=> FADH2 + Crotonoyl-CoA + CO2 (R02487, EC 1.3.8.6). Catalysed by glutaryl-CoA dehydrogenase: gcdH (RvVAT039_42060).
* Primary alcohol <=> Aldehyde. Primary alcohol + NAD+ <=> Aldehyde + NADH + H+ (R00623, EC 1.1.1.1). Catalysed by S-(hydroxymethyl)glutathione dehydrogenase / alcohol dehydrogenase: adhC (RvVAT039_00110); alcohol dehydrogenase, propanol-preferring: adhP (RvVAT039_40940), RvVAT039_pl10680.
* Aldehyde <=> Fatty acid. Aldehyde + NAD+ + H2O <=> Fatty acid + NADH + H+ (R00631, EC 1.2.1.3). Catalysed by aldehyde dehydrogenase (NAD+): RvVAT039_08640, RvVAT039_40130, RvVAT039_pl07130, RvVAT039_pl10670.
* Oxidized rubredoxin => Reduced rubredoxin. 2 Reduced rubredoxin + NAD+ + H+ <=> 2 Oxidized rubredoxin + NADH (R02000, EC 1.18.1.3). Catalysed by 3-phenylpropionate/trans-cinnamate dioxygenase ferredoxin reductase component: RvVAT039_26790.

Modules complete in this genome
* beta-Oxidation, acyl-CoA synthesis (M00086)
